One subsystem of EMBL GEMs Nocardia puris NBRC 108233, a genome-scale metabolic model of Nocardia puris NBRC 108233: 7 reactions and 6 genes.
The model file names no subsystems; reactions are grouped by the subsystem or pathway that their identifiers have in BiGG, VMH, KEGG or MetaCyc, so a group may be only a fragment of its pathway.

1. 4 Hydroxyphenylpyruvateoxygen oxidoreductase, EC 1.13.11.27
   3-(4-Hydroxyphenyl)pyruvate + O2 → CO2 + Homogentisate  (cytosol)
   Genes: WP_067506320.1

2. Homogentisateoxygen 1 2 oxidoreductase  decyclizing, EC 1.13.11.5
   O2 + Homogentisate → H+ + 4 Maleylacetoacetate  (cytosol)
   Genes: WP_067511420.1

3. Maleylacetoacetate isomerase, EC 5.2.1.2
   4 Maleylacetoacetate → 4 Fumarylacetoacetate  (cytosol)

4. Fumarylacetoacetase, EC 3.7.1.2
   H2O + 4 Fumarylacetoacetate → Acetoacetate + Fumarate + H+  (cytosol)
   Genes: WP_067510368.1 or WP_067511443.1

5. 4 carboxy 2 hydroxymuconate 6 semialdehyde dehydrogenase, EC 1.2.1.60
   H2O + NAD+ + 2-Hydroxy-5-carboxymethylmuconate-Semialdehyde → 2 H+ + NADH + 5-Carboxymethyl-2-hydroxymuconate  (cytosol)

6. 2-hydroxyhepta-2,4-diene-1,7-dioate isomerase
   2-Hydroxyhepta-2-4-dienedioate ⇌ 2-Oxohept-3-ene-1,7-dioate  (cytosol)
   Genes: WP_067508904.1

7. 2-oxo-hept-3-ene-1,7-dioate hydratase, EC 4.2.1.-
   H2O + 2-Oxohept-3-ene-1,7-dioate → 2,4-Dihydroxyhept-2-enedioate  (cytosol)
   Genes: WP_067505454.1

Genes: WP_067506320.1, WP_067510368.1, WP_067511443.1, WP_067511420.1, WP_067508904.1, WP_067505454.1

Subsystem: Tyrosine metabolism